Organism: Digitaria exilis
Source: MapMan bin assignment (PLAZA 5.0)

Genes assigned to this bin (2):
- Dexi4A01G0017540
- Dexi4B01G0017200

MapMan bin: DNA damage response > homologous recombination repair (HR) > ssDNA endonuclease (COM1/SAE2)
Identifier: 14.3.7
Parent bin: DNA damage response > homologous recombination repair (HR)
